Pathway: Arginine biosynthesis - Candidatus Brevifilum fermentans
KEGG pathway abat00220
Organism: Candidatus Brevifilum fermentans (Prokaryotes > Bacteria > Chloroflexota > Brevifilum)
Genes are placed on KEGG's reference pathway by orthology. The organism may not use every step.
Only part of this genome's gene assignments is listed here.
Class: Metabolism > Amino acid metabolism

Reactions:
N-Acetyl-L-citrulline => L-Citrulline. N-Acetyl-L-citrulline + H2O <=> Acetate + L-Citrulline (R09107, EC 3.5.1.16). Catalysed by acetylornithine deacetylase: CFX1CAM_0106.
Carbamoyl phosphate => L-Citrulline. Carbamoyl phosphate + L-Ornithine <=> Orthophosphate + L-Citrulline (R01398, EC 2.1.3.3). Catalysed by ornithine carbamoyltransferase: CFX1CAM_0354, argF (CFX1CAM_1280).
N-Acetylornithine => L-Ornithine. N-Acetylornithine + H2O <=> Acetate + L-Ornithine (R00669, EC 3.5.1.16). Catalysed by acetylornithine deacetylase: CFX1CAM_0106.
L-Glutamate <=> Ammonia. L-Glutamate + NAD+ + H2O <=> 2-Oxoglutarate + Ammonia + NADH + H+ (R00243, EC 1.4.1.2). Catalysed by glutamate dehydrogenase: gdhA (CFX1CAM_0132).
Ammonia <=> Carbamoyl phosphate. ATP + Ammonia + HCO3- <=> ADP + Carbamoyl phosphate + H2O (R00150, EC 2.7.2.2). Catalysed by carbamate kinase: yahI (CFX1CAM_0353).
